A KEGG organism pathway
Organism: Acinetobacter chinensis (Prokaryotes > Bacteria > other Gammaproteobacteria > Acinetobacter)
Derived from the reference map by orthology, which does not show that the pathway is active here.

## Reactions
D-Glucose 1-phosphate => UDP-glucose. UTP + D-Glucose 1-phosphate <=> Diphosphate + UDP-glucose (R00289, EC 2.7.7.9). Catalysed by UTP--glucose-1-phosphate uridylyltransferase: galU (CDG60_01135).
D-Glucose 1-phosphate <=> D-Glucose 6-phosphate (R08639, EC 5.4.2.2). Catalysed by phosphomannomutase / phosphoglucomutase: CDG60_04635.
D-Glucose 6-phosphate <=> D-Fructose 6-phosphate (R00771, EC 5.3.1.9). Catalysed by glucose-6-phosphate isomerase: CDG60_01145.

The pathway described above: Starch and sucrose metabolism - Acinetobacter chinensis
KEGG pathway achi00500
Class: Metabolism > Carbohydrate metabolism
